ADP-L-glycero-beta-D-manno-heptose biosynthesis in Vibrio casei

Class: Nucleotide-sugar biosynthesis. Proteins placed by automatic annotation (unreviewed entries).

Sub-pathway: ADP-L-glycero-beta-D-manno-heptose from D-glycero-beta-D-manno-heptose 7-phosphate
Step 3 of 4: D-glycero-beta-D-manno-heptose 1-phosphate adenylyltransferase (EC 2.7.7.70); D-glycero-beta-D-manno-heptose-7-phosphate kinase (EC 2.7.1.167). Genes: hldE (CIK83_10165, A0A368LPW5)
  D-glycero-beta-D-manno-heptose 1-phosphate + ATP + H(+) = ADP-D-glycero-beta-D-manno-heptose + diphosphate [RHEA:27465]
  D-glycero-beta-D-manno-heptose 7-phosphate + ATP = D-glycero-beta-D-manno-heptose 1,7-bisphosphate + ADP + H(+) [RHEA:27473]
Step 4 of 4: ADP-glyceromanno-heptose 6-epimerase (EC 5.1.3.20). Genes: hldD (CIK83_16170, A0A368LG48)
  ADP-D-glycero-beta-D-manno-heptose = ADP-L-glycero-beta-D-manno-heptose [RHEA:17577]
